A KEGG organism pathway
Organism: Paenibacillus graminis (Prokaryotes > Bacteria > Bacilli > Paenibacillus)
Genes are placed on KEGG's reference pathway by orthology. The organism may not use every step.

[Genes]
- PGRAT_13385: helicase [K10843; EC 5.6.2.4]
- PGRAT_30600: ATP-dependent helicase [K10844; EC 5.6.2.3]

Name of this pathway: Basal transcription factors - Paenibacillus graminis
KEGG pathway pgm03022
Class: Genetic Information Processing > Transcription
